Pathway: Cationic antimicrobial peptide (CAMP) resistance - Alteromonas naphthalenivorans
KEGG pathway alt01503
Organism: Alteromonas naphthalenivorans (Prokaryotes > Bacteria > other Gammaproteobacteria > Alteromonas)
Genes are placed on KEGG's reference pathway by orthology. The organism may not use every step.
Class: Human Diseases > Drug resistance: antimicrobial

Cationic antimicrobial peptides (CAMPs) play an important role in host defense against microbial infection and are key components of the innate immune response. These are found among all classes of life ranging from prokaryotes to humans. In addition to the natural peptides, thousands of synthetic variants have been produced. CAMPs weaken the integrity of the bacterial inner and outer membranes and subsequently kill bacterial cells. On the other hand, bacteria have developed a number of mechanisms against CAMPs. These resistance mechanisms include decreased affinity to CAMPs by substitution of anionic cell surface constituents with cationic molecules; biosynthesis and crosslinking of cell envelope components; external trapping mechanisms that bind or neutralize the CAMPs by direct secretion of proteins, or the release of CAMPs binding molecules from the host cell surface; membrane efflux pumps; and production of peptidases.

Interactions and regulation (reference wiring, genes placed by orthology)
- Key: -> activation, -| inhibition, => induced expression, =| repressed expression, --- binding, -+- dissociation, ..> indirect effect, -/- lost interaction, ... state change.
- C18G peptide -> ambt_11695 [phoQ]
- ambt_11695 [phoQ] -> ambt_11690 [phoP]
- ambt_13035 [sapA] --- ambt_13040 [sapB]
- ambt_16040 [cpxA] -> ambt_16045 [cpxR]
- ambt_16045 [cpxR] => ambt_19875 [amiABC]; ambt_14530 [degP]; ambt_15115 [dsbA]; ambt_15225 [PPIA]
- ambt_13050 [sapD] --- ambt_13040 [sapB]
- ambt_13055 [sapF] --- ambt_13045 [sapC]
- ambt_18190 [acrA] group (ambt_18190 [acrA], ambt_03275 [acrA], ambt_15040 [acrA], ambt_09230 [acrA]) --- ambt_03280 [acrB]/ambt_18185 [acrB]/ambt_15035 [acrB]
- the complex of ambt_18190 [acrA] group + ambt_03280 [acrB]/ambt_18185 [acrB]/ambt_15035 [acrB] --- ambt_15315 [tolC]
- ambt_13650 [lpxA] -> KDO2-lipid A

Genes
- ambt_11695: sensor histidine kinase [K07637; EC 2.7.13.3]
- ambt_11690: response regulator in two-component regulatory system with PhoQ [K07660]
- ambt_13035: putative ABC transporter periplasmic peptide-binding protein [K19226]
- ambt_13040: peptide ABC transporter membrane protein [K19227]
- ambt_13045: peptide ABC transporter membrane protein [K19228]
- ambt_13050: putative peptide ABC transporter ATP-binding protein [K19229]
- ambt_13055: peptide ABC transporter ATP-binding protein [K19230]
- ambt_16040: putative sensor histidine kinase protein [K07640; EC 2.7.13.3]
- ambt_16045: transcriptional regulatory protein CpxR [K07662]
- ambt_19875: N-acetylmuramoyl-L-alanine amidase [K01448; EC 3.5.1.28]
- ambt_14530: protease DO [K04771; EC 3.4.21.107]
- ambt_15115: thiol:disulfide interchange protein DsbA [K03673; EC 1.8.4.15]
- ambt_15225: peptidyl-prolyl cis-trans isomerase A [K03767; EC 5.2.1.8]
- ambt_18190: acriflavine resistance protein a [K03585]
- ambt_03275: RND family efflux transporter MFP subunit [K03585]
- ambt_15040: HlyD family secretion protein [K03585]
- ambt_09230: HlyD family secretion protein [K03585]
- ambt_03280: hydrophobe/amphiphile efflux-1 (HAE1) family protein [K18138]
- ambt_18185: acriflavine resistance protein B [K18138]
- ambt_15035: RND family efflux transporter [K18138]
- ambt_15315: outer membrane channel protein [K12340]
- ambt_13650: UDP-N-acetylglucosamine acyltransferase [K00677; EC 2.3.1.129]
